A KEGG organism pathway
Organism: Candidatus Kaistella beijingensis (Prokaryotes > Bacteria > Bacteroidota > Kaistella)
Projected from a reference pathway through KEGG orthologs, so not all of it need apply to this organism.

Reaction sequence 1 (genes listed for only part of it):
Step 1: 3-Phospho-D-glycerate => 3-Phosphonooxypyruvate. 3-Phospho-D-glycerate + NAD+ <=> 3-Phosphonooxypyruvate + NADH + H+ (R01513, EC 1.1.1.95). Catalysed by D-3-phosphoglycerate dehydrogenase / 2-oxoglutarate reductase: J4771_01725, J4771_10010, J4771_13085.
Step 2: 3-Phosphonooxypyruvate => O-Phospho-L-serine. O-Phospho-L-serine + 2-Oxoglutarate <=> 3-Phosphonooxypyruvate + L-Glutamate (R04173, EC 2.6.1.52). Catalysed by phosphoserine aminotransferase: serC (J4771_01730).
Step 3: O-Phospho-L-serine => L-Serine. Reaction R00582. No gene is listed for this step.

Reaction sequence 2 (genes listed for only part of it):
Step 1: Formaldehyde => Glycerone. Reaction R01440. No gene is listed for this step.
Step 2: Glycerone => Glycerone phosphate. Reaction R01011. No gene is listed for this step.
Step 3: Glycerone phosphate <=> D-Fructose 1,6-bisphosphate. D-Fructose 1,6-bisphosphate <=> Glycerone phosphate + D-Glyceraldehyde 3-phosphate (R01068, EC 4.1.2.13). Catalysed by fructose-bisphosphate aldolase, class II: fbaA (J4771_09585).
Step 4: D-Fructose 1,6-bisphosphate => D-Fructose 6-phosphate. D-Fructose 1,6-bisphosphate + H2O <=> D-Fructose 6-phosphate + Orthophosphate (R00762, EC 3.1.3.11). Catalysed by fructose-1,6-bisphosphatase I: fbp (J4771_06185).

Further reactions:
* Glycine => L-Serine. 5,10-Methylenetetrahydrofolate + Glycine + H2O <=> Tetrahydrofolate + L-Serine (R00945, EC 2.1.2.1). Catalysed by glycine hydroxymethyltransferase: J4771_06590.
* 2-Phospho-D-glycerate <=> Phosphoenolpyruvate. 2-Phospho-D-glycerate <=> Phosphoenolpyruvate + H2O (R00658, EC 4.2.1.11). Catalysed by enolase 1/2/3: eno (J4771_07305).
* Phosphoenolpyruvate => Oxaloacetate. Orthophosphate + Oxaloacetate <=> H2O + Phosphoenolpyruvate + CO2 (R00345, EC 4.1.1.31). Catalysed by phosphoenolpyruvate carboxylase: J4771_03960.
* Oxaloacetate => (S)-Malate. (S)-Malate + NAD+ <=> Oxaloacetate + NADH + H+ (R00342, EC 1.1.1.37). Catalysed by malate dehydrogenase: J4771_05675.
* Acetate <=> Acetyl-CoA. ATP + Acetate + CoA <=> AMP + Diphosphate + Acetyl-CoA (R00235, EC 6.2.1.1). Catalysed by acetyl-CoA synthetase: acs (J4771_00745).
* (2R)-3-Sulfolactate => 3-Sulfopyruvate. (2R)-3-Sulfolactate + NAD+ <=> 3-Sulfopyruvate + NADH + H+ (R07136, EC 1.1.1.37). Catalysed by malate dehydrogenase: J4771_05675.
* D-Fructose 6-phosphate => D-Fructose 1,6-bisphosphate. ATP + D-Fructose 6-phosphate <=> ADP + D-Fructose 1,6-bisphosphate (R00756, EC 2.7.1.11). Catalysed by 6-phosphofructokinase 1: pfkA (J4771_12520).
* L-Serine => 5,10-Methylenetetrahydromethanopterin. L-Serine + 5,6,7,8-Tetrahydromethanopterin <=> 5,10-Methylenetetrahydromethanopterin + Glycine + H2O (R09099, EC 2.1.2.1). Catalysed by glycine hydroxymethyltransferase: J4771_06590.
* 2-Phospho-D-glycerate <=> 3-Phospho-D-glycerate (R01518, EC 5.4.2.12). Catalysed by 2,3-bisphosphoglycerate-independent phosphoglycerate mutase: J4771_02715.

This pathway is Methane metabolism - Candidatus Kaistella beijingensis.
KEGG pathway kbe00680
Class: Metabolism > Energy metabolism

Methane is metabolized principally by methanotrophs and methanogens in the global carbon cycle. Methanotrophs consume methane as the only source of carbon, while methanogens produce methane as a metabolic byproduct. Methylotrophs, which are microorganisms that can obtain energy for growth by oxidizing one-carbon compounds, such as methanol and methane, are situated between methanotrophs and methanogens. Methanogens can obtain energy for growth by converting a limited number of substrates to methane under anaerobic conditions. Three types of methanogenic pathways are known: CO2 to methane, methanol to methane, and acetate to methane. Methanogens use 2-mercaptoethanesulfonate (CoM; coenzyme M) as the terminal methyl carrier in methanogenesis and have four enzymes for CoM biosynthesis. Coenzyme B-Coenzyme M heterodisulfide reductase (Hdr), requiring for the final reaction steps of methanogenic pathway, is divided into two types: cytoplasmic HdrABC in most methanogens and membrane-bound HdrED in Methanosarcina species. In methanotrophs and methyltrophs methane is oxidized to form formaldehyde, which is at the diverging point for further oxidation to CO2 for energy source and assimilation for biosynthesis. There are three pathways that convert formaldehyde to C2 or C3 compounds: serine pathway, ribulose monophosphate pathway, and xylulose monophosphate pathway. The first two pathways are found in prokaryotes and the third is found in yeast. As a special case of methylotrophs, various amines can be used as carbon sources in trimethylamine metabolism.
